External stimuli response > salinity > SOS (Salt Overly Sensitive) signalling pathway > sodium:proton antiporter (SOS1)
Ananas comosus, MapMan bin assignment (PLAZA 5.0)

Identifier: 26.6.1.2
Parent bin: External stimuli response > salinity > SOS (Salt Overly Sensitive) signalling pathway

Genes assigned to this bin (1):
- LOC109706499 (sodium/hydrogen exchanger 7)
